A KEGG organism pathway
Organism: Pseudodesulfovibrio portus (Prokaryotes > Bacteria > Thermodesulfobacteriota > Pseudodesulfovibrio)
The steps and any description are KEGG's general ones. This genome's genes are matched to them by orthology.

## Reaction sequence 1
1) UMP <=> UDP. ATP + UMP <=> ADP + UDP (R00158, EC 2.7.4.22). Catalysed by uridylate kinase: pyrH (JCM14722_29110).
2) UDP <=> UTP. ATP + UDP <=> ADP + UTP (R00156, EC 2.7.4.6). Catalysed by nucleoside-diphosphate kinase: ndk (JCM14722_02670).
3) UTP => CTP. ATP + UTP + Ammonia <=> ADP + Orthophosphate + CTP (R00571, EC 6.3.4.2). Catalysed by CTP synthase: pyrG (JCM14722_03050). Alternatively: ATP + UTP + L-Glutamine + H2O <=> ADP + Orthophosphate + CTP + L-Glutamate (R00573, EC 6.3.4.2). Catalysed by CTP synthase: pyrG.
4) CTP <=> CDP. ATP + CDP <=> ADP + CTP (R00570, EC 2.7.4.6). Catalysed by nucleoside-diphosphate kinase: ndk.

## Reaction sequence 2
1) L-Glutamine => Carbamoyl phosphate. 2 ATP + L-Glutamine + HCO3- + H2O <=> 2 ADP + Orthophosphate + L-Glutamate + Carbamoyl phosphate (R00575, EC 6.3.5.5). Catalysed by carbamoyl-phosphate synthase large subunit: carB (JCM14722_07060); carbamoyl-phosphate synthase small subunit: carA (JCM14722_28110).
2) Carbamoyl phosphate => N-Carbamoyl-L-aspartate. Carbamoyl phosphate + L-Aspartate <=> Orthophosphate + N-Carbamoyl-L-aspartate (R01397, EC 2.1.3.2). Catalysed by aspartate carbamoyltransferase catalytic subunit: pyrB (JCM14722_22650).
3) N-Carbamoyl-L-aspartate <=> (S)-Dihydroorotate. (S)-Dihydroorotate + H2O <=> N-Carbamoyl-L-aspartate (R01993, EC 3.5.2.3). Catalysed by dihydroorotase: pyrC (JCM14722_22660).
4) (S)-Dihydroorotate <=> Orotate. (S)-Dihydroorotate + NAD+ <=> Orotate + H+ + NADH (R01869, EC 1.3.1.14). Catalysed by dihydroorotate dehydrogenase electron transfer subunit: pyrK (JCM14722_06980); dihydroorotate dehydrogenase (NAD+) catalytic subunit: pyrD (JCM14722_06970).
5) Orotate + 5-Phospho-alpha-D-ribose 1-diphosphate <=> Orotidine 5'-phosphate. Orotidine 5'-phosphate + Diphosphate <=> Orotate + 5-Phospho-alpha-D-ribose 1-diphosphate (R01870, EC 2.4.2.10). Catalysed by orotate phosphoribosyltransferase: pyrE (JCM14722_24610).
6) Orotidine 5'-phosphate => UMP. Orotidine 5'-phosphate <=> UMP + CO2 (R00965, EC 4.1.1.23). Catalysed by orotidine-5'-phosphate decarboxylase: pyrF (JCM14722_27870).

## Reaction sequence 3
1) UDP => dUDP. dUDP + Thioredoxin disulfide + H2O <=> Thioredoxin + UDP (R02018, EC 1.17.4.1). Catalysed by ribonucleoside-diphosphate reductase alpha chain: JCM14722_21310.
2) dUDP <=> dUTP. ATP + dUDP <=> ADP + dUTP (R02331, EC 2.7.4.6). Catalysed by nucleoside-diphosphate kinase: ndk.
3) dUTP => dUMP. dUTP + H2O <=> dUMP + Diphosphate (R02100, EC 3.6.1.23). Catalysed by dUTP diphosphatase: dut (JCM14722_02550).
4) dUMP => dTMP. 5,10-Methylenetetrahydrofolate + dUMP + NADPH + H+ <=> Tetrahydrofolate + dTMP + NADP+ (R06613, EC 2.1.1.148). Catalysed by thymidylate synthase (FAD): thyX (JCM14722_29020).
5) dTMP => dTDP. ATP + dTMP <=> ADP + dTDP (R02094, EC 2.7.4.9). Catalysed by dTMP kinase: tmk (JCM14722_00960).
6) dTDP <=> dTTP. ATP + dTDP <=> ADP + dTTP (R02093, EC 2.7.4.6). Catalysed by nucleoside-diphosphate kinase: ndk.

## Reaction sequence 4
1) ADP => dADP. dADP + Thioredoxin disulfide + H2O <=> Thioredoxin + ADP (R02017, EC 1.17.4.1). Catalysed by ribonucleoside-diphosphate reductase alpha chain: JCM14722_21310.
2) dADP => dATP. ATP + dADP <=> ADP + dATP (R01137, EC 2.7.4.6). Catalysed by nucleoside-diphosphate kinase: ndk.
3) New starting compound: GDP => dGDP. dGDP + Thioredoxin disulfide + H2O <=> GDP + Thioredoxin (R02019, EC 1.17.4.1). Catalysed by ribonucleoside-diphosphate reductase alpha chain: JCM14722_21310.
4) dGDP => dGTP. ATP + dGDP <=> ADP + dGTP (R01857, EC 2.7.4.6). Catalysed by nucleoside-diphosphate kinase: ndk.
5) New starting compound: CDP => dCDP. dCDP + Thioredoxin disulfide + H2O <=> Thioredoxin + CDP (R02024, EC 1.17.4.1). Catalysed by ribonucleoside-diphosphate reductase alpha chain: JCM14722_21310.
6) dCDP <=> dCTP. ATP + dCDP <=> ADP + dCTP (R02326, EC 2.7.4.6). Catalysed by nucleoside-diphosphate kinase: ndk.
7) New starting compound: UDP => dUDP. Reaction R02018 (JCM14722_21310), as in step 1 of reaction sequence 3.
8) dUDP <=> dUTP. Reaction R02331 (ndk), as in step 2 of reaction sequence 3.

## Further reactions
* Uracil => UMP. UMP + Diphosphate <=> Uracil + 5-Phospho-alpha-D-ribose 1-diphosphate (R00966, EC 2.4.2.9). Catalysed by uracil phosphoribosyltransferase: upp (JCM14722_27600); pyrimidine operon attenuation protein / uracil phosphoribosyltransferase: pyrR (JCM14722_13110).
* UMP => Uridine. UMP + H2O <=> Uridine + Orthophosphate (R00963, EC 3.1.3.5). Catalysed by 5'/3'-nucleotidase: surE (JCM14722_00980).
* Uridine <=> Uracil. Uridine + Orthophosphate <=> Uracil + alpha-D-Ribose 1-phosphate (R01876, EC 2.4.2.2). Catalysed by purine/pyrimidine-nucleoside phosphorylase: JCM14722_24120.
* dUMP => dUDP. ATP + dUMP <=> ADP + dUDP (R02098, EC 2.7.4.9). Catalysed by dTMP kinase: tmk.
* dUMP => Deoxyuridine. dUMP + H2O <=> Deoxyuridine + Orthophosphate (R02102, EC 3.1.3.5). Catalysed by 5'/3'-nucleotidase: surE.
* Deoxyuridine <=> Uracil. Deoxyuridine + Orthophosphate <=> Uracil + 2-Deoxy-D-ribose 1-phosphate (R02484, EC 2.4.2.4). Catalysed by thymidine phosphorylase: deoA (JCM14722_19030).
* dTMP => Thymidine. dTMP + H2O <=> Thymidine + Orthophosphate (R01569, EC 3.1.3.5). Catalysed by 5'/3'-nucleotidase: surE.
* Thymidine <=> Thymine + 2-Deoxy-D-ribose 1-phosphate. Thymidine + Orthophosphate <=> Thymine + 2-Deoxy-D-ribose 1-phosphate (R01570, EC 2.4.2.2, 2.4.2.4). Catalysed by thymidine phosphorylase: deoA; purine/pyrimidine-nucleoside phosphorylase: JCM14722_24120.
* dTTP => dTMP. dTTP + H2O <=> dTMP + Diphosphate (R11323, EC 3.6.1.9, 3.6.1.-). Catalysed by nucleoside triphosphate diphosphatase: mazG (JCM14722_30870); nucleoside triphosphate pyrophosphatase: JCM14722_03520.
* UTP => UMP. UTP + H2O <=> UMP + Diphosphate (R00662, EC 3.6.1.9, 3.6.1.-). Catalysed by nucleoside triphosphate diphosphatase: mazG; nucleoside triphosphate pyrophosphatase: JCM14722_03520.
* UTP => dUTP. UTP + Formate <=> dUTP + CO2 + H2O (R11635, EC 1.1.98.6). Catalysed by ribonucleoside-triphosphate reductase (formate): JCM14722_25770, JCM14722_27070.
* CTP => CMP. CTP + H2O <=> CMP + Diphosphate (R00515, EC 3.6.1.9, 3.6.1.-). Catalysed by nucleoside triphosphate diphosphatase: mazG; nucleoside triphosphate pyrophosphatase: JCM14722_03520.
* Cytosine <=> Cytidine. Cytidine + Orthophosphate <=> Cytosine + alpha-D-Ribose 1-phosphate (R02296, EC 2.4.2.2). Catalysed by purine/pyrimidine-nucleoside phosphorylase: JCM14722_24120.
* CMP => Cytidine. CMP + H2O <=> Cytidine + Orthophosphate (R00511, EC 3.1.3.5). Catalysed by 5'/3'-nucleotidase: surE.
* CMP <=> CDP. ATP + CMP <=> ADP + CDP (R00512, EC 2.7.4.25). Catalysed by CMP/dCMP kinase: cmk (JCM14722_15550).
* dCMP => dUMP. dCMP + H2O <=> dUMP + Ammonia (R01663, EC 3.5.4.12). Catalysed by dCMP deaminase: JCM14722_12740.
* dCMP => Deoxycytidine. dCMP + H2O <=> Deoxycytidine + Orthophosphate (R01664, EC 3.1.3.5). Catalysed by 5'/3'-nucleotidase: surE.
* dCMP <=> dCDP. ATP + dCMP <=> ADP + dCDP (R01665, EC 2.7.4.25). Catalysed by CMP/dCMP kinase: cmk.
* 2'-Deoxy-5-hydroxymethylcytidine-5'-diphosphate => 2'-Deoxy-5-hydroxymethylcytidine-5'-triphosphate. 2'-Deoxy-5-hydroxymethylcytidine-5'-diphosphate + ATP <=> 2'-Deoxy-5-hydroxymethylcytidine-5'-triphosphate + ADP (R00139, EC 2.7.4.6). Catalysed by nucleoside-diphosphate kinase: ndk.
* Deoxycytidine => Deoxyuridine. Deoxycytidine + H2O <=> Deoxyuridine + Ammonia (R02485, EC 3.5.4.5). Catalysed by cytidine deaminase: cdd (JCM14722_19010).
* Cytidine => Uridine. Cytidine + H2O <=> Uridine + Ammonia (R01878, EC 3.5.4.5). Catalysed by cytidine deaminase: cdd.
* CTP => dCTP. CTP + Formate <=> dCTP + CO2 + H2O (R11636, EC 1.1.98.6). Catalysed by ribonucleoside-triphosphate reductase (formate): JCM14722_25770, JCM14722_27070.
* 2',3'-Cyclic UMP => 3'-UMP. 2',3'-Cyclic UMP + H2O <=> 3'-UMP (R03538, EC 3.1.4.16). Catalysed by 2',3'-cyclic-nucleotide 2'-phosphodiesterase: JCM14722_21130.
* 3'-UMP => Uridine. 3'-UMP + H2O <=> Uridine + Orthophosphate (R01877, EC 3.1.3.6). Catalysed by 5'/3'-nucleotidase: surE.
* 2',3'-Cyclic CMP => 3'-CMP. 2',3'-Cyclic CMP + H2O <=> 3'-CMP (R03929, EC 3.1.4.16). Catalysed by 2',3'-cyclic-nucleotide 2'-phosphodiesterase: JCM14722_21130.
* 3'-CMP => Cytidine. 3'-CMP + H2O <=> Cytidine + Orthophosphate (R02370, EC 3.1.3.6). Catalysed by 5'/3'-nucleotidase: surE.

This pathway is Pyrimidine metabolism - Pseudodesulfovibrio portus.
KEGG pathway ppor00240
Class: Metabolism > Nucleotide metabolism

## Modules complete in this genome
* Pyrimidine ribonucleotide biosynthesis, UMP => UDP/UTP,CDP/CTP (M00052)
